Organism: Monascus purpureus. Proteins placed by automatic annotation (unreviewed entries).

Other members. Genes: SLD1 (MPDQ_006031, A0A507QZ59), MPDQ_002968 (A0A507R3B0)

Pathway: sphingolipid metabolism (lipid metabolism) in Monascus purpureus.
